Propanoate metabolism - Massilia violaceinigra
KEGG pathway mass00640
Organism: Massilia violaceinigra (Prokaryotes > Bacteria > Betaproteobacteria > Massilia)
The steps and any description are KEGG's general ones. This genome's genes are matched to them by orthology.
Only part of this genome's gene assignments is listed here.
Class: Metabolism > Carbohydrate metabolism

Reactions
  3-Oxopropanoate => Acetyl-CoA. 3-Oxopropanoate + CoA + NAD+ <=> Acetyl-CoA + CO2 + NADH + H+ (R00705, EC 1.2.1.18, 1.2.1.27). Catalysed by malonate-semialdehyde dehydrogenase (acetylating) / methylmalonate-semialdehyde dehydrogenase: mmsA (CR152_08440).
  3-Oxopropanoate => Acetyl-CoA. 3-Oxopropanoate + CoA + NADP+ <=> Acetyl-CoA + CO2 + NADPH + H+ (R00706, EC 1.2.1.18). Catalysed by malonate-semialdehyde dehydrogenase (acetylating) / methylmalonate-semialdehyde dehydrogenase: mmsA.
  Oxaloacetate + Propanoyl-CoA <=> 2-Methylcitrate. 2-Methylcitrate + CoA <=> Propanoyl-CoA + Oxaloacetate + H2O (R00931, EC 2.3.3.5). Catalysed by 2-methylcitrate synthase: CR152_31100.
  2-Methylcitrate => 2-Methyl-trans-aconitate. 2-Methylcitrate <=> 2-Methyl-trans-aconitate + H2O (R11263, EC 4.2.1.117). Catalysed by 2-methylcitrate dehydratase (2-methyl-trans-aconitate forming): acnD (CR152_31095).
  2-Methyl-trans-aconitate <=> (Z)-But-2-ene-1,2,3-tricarboxylate (R11264, EC 5.3.3.-). Catalysed by 2-methylaconitate isomerase: prpF (CR152_31090).
  (Z)-But-2-ene-1,2,3-tricarboxylate <=> (2S,3R)-3-Hydroxybutane-1,2,3-tricarboxylate. (2S,3R)-3-Hydroxybutane-1,2,3-tricarboxylate <=> (Z)-But-2-ene-1,2,3-tricarboxylate + H2O (R04425, EC 4.2.1.99). Catalysed by aconitate hydratase A / 2-methylisocitrate dehydratase: acnA (CR152_16875).
  Propanoyl-CoA <=> Propionyladenylate. Propionyladenylate + CoA <=> AMP + Propanoyl-CoA (R00926, EC 6.2.1.1). Catalysed by acetyl-CoA synthetase: acs (CR152_09290).
  Propionyladenylate <=> Propanoate. ATP + Propanoate <=> Diphosphate + Propionyladenylate (R01354, EC 6.2.1.1). Catalysed by acetyl-CoA synthetase: acs.
  Enzyme N6-(dihydrolipoyl)lysine => Enzyme N6-(lipoyl)lysine. Enzyme N6-(dihydrolipoyl)lysine + NAD+ <=> Enzyme N6-(lipoyl)lysine + NADH + H+ (R07618, EC 1.8.1.4). Catalysed by dihydrolipoyl dehydrogenase: CR152_00805.
  Acetyl-CoA => Malonyl-CoA. ATP + Acetyl-CoA + HCO3- <=> ADP + Orthophosphate + Malonyl-CoA (R00742, EC 6.4.1.2). Catalysed by acetyl-CoA carboxylase, biotin carboxylase subunit: accC (CR152_12420); acetyl-CoA carboxylase carboxyl transferase subunit alpha: CR152_27015; acetyl-CoA carboxylase carboxyl transferase subunit beta: CR152_02635, CR152_16350; acetyl-CoA carboxylase biotin carboxyl carrier protein: accB (CR152_12425).
  (S)-Methylmalonate semialdehyde => Propanoyl-CoA. (S)-Methylmalonate semialdehyde + CoA + NAD+ <=> Propanoyl-CoA + CO2 + NADH + H+ (R00935, EC 1.2.1.27). Catalysed by malonate-semialdehyde dehydrogenase (acetylating) / methylmalonate-semialdehyde dehydrogenase: mmsA.
  Glycerone phosphate => Methylglyoxal. Glycerone phosphate <=> Methylglyoxal + Orthophosphate (R01016, EC 4.2.3.3). Catalysed by methylglyoxal synthase: CR152_13440.
  Methylglyoxal => Hydroxyacetone. Methylglyoxal + NADPH + H+ <=> Hydroxyacetone + NADP+ (R02528, EC 1.1.1.-). Catalysed by NADP-dependent alcohol dehydrogenase: CR152_18030.

Modules complete in this genome
  Methylcitrate cycle (M00982)
